MapMan bin: Cellular respiration > glycolysis > cytosolic glycolysis > glyceraldehyde 3-phosphate dehydrogenase activities > NADP-dependent glyceraldehyde 3-phosphate dehydrogenase
Species: Oryza sativa Japonica Group
Database: MapMan bin assignment (MapMan store resource 541)
Identifier: 2.1.1.4.2
Parent bin: Cellular respiration > glycolysis > cytosolic glycolysis > glyceraldehyde 3-phosphate dehydrogenase activities

Genes assigned to this bin (1):
- LOC4345685 (NADP-dependent glyceraldehyde-3-phosphate dehydrogenase)
